AGORA2 Bacteroides acidifaciens ERR2221207: Pyruvate metabolism
Organism: Bacteroides acidifaciens ERR2221207
10 reactions and 11 genes.

- Aminoacetaldehyde + H2O + NAD+ ⇌ Glycine + 2 H+ + NADH in the cytosol. aldehyde dehydrogenase (aminoacetaldehyde, nad[c]) (EC 1.2.1.3), encoded by ERR2221207.contigs.RAST.CDS.1542. MetaNetX MNXR27865.
- Acetate + ATP ⇌ Acetyl phosphate + ADP in the cytosol. acetate kinase (EC 2.7.2.1), encoded by ERR2221207.contigs.RAST.CDS.3914. MetaNetX MNXR390.
- Acetyl-CoA + phosphate ⇌ Acetyl phosphate + CoA in the cytosol. phosphotransacetylase (EC 2.3.1.8), encoded by ERR2221207.contigs.RAST.CDS.3915. MetaNetX MNXR4502.
- butanol + NAD+ ⇌ Butanal + H+ + NADH in the cytosol. alcohol dehydrogenase (butanol) (EC 1.1.1.-), encoded by ERR2221207.contigs.RAST.CDS.1788 and unknown gene. MetaNetX MNXR15352.
- L-malate + NADP+ → CO2 + NADPH + Pyruvate in the cytosol. Malic Enzyme (NADP) (EC 1.1.1.40), encoded by ERR2221207.contigs.RAST.CDS.2468. Rhea 18256; KEGG R00216; MetaNetX MNXR101443.
- CoA + Pyruvate → Acetyl-CoA + Formate in the cytosol. pyruvate formate lyase (EC 2.3.1.54), encoded by ERR2221207.contigs.RAST.CDS.3033 or ERR2221207.contigs.RAST.CDS.3034. MetaNetX MNXR4175.
- Acetyl-CoA + Carboxybiotin-carboxyl-carrier protein → Holocarboxylase (biotin covalent bound to Lys residue of apoC) + Malonyl-CoA in the cytosol. Acetyl-CoA:carbon-dioxide ligase (ADP-forming) (EC 6.4.1.2), encoded by ERR2221207.contigs.RAST.CDS.2396 and ERR2221207.contigs.RAST.CDS.2396. MetaNetX MNXR48676.
- Acetyl-CoA + CO2 + Reduced ferredoxin ⇌ CoA + Oxidized ferredoxin + H+ + Pyruvate in the cytosol. Pyruvate-flavodoxin oxidoreductase (EC 1.2.7.-) (EC 1.2.7.1), encoded by ERR2221207.contigs.RAST.CDS.2484. MetaNetX MNXR84837.
- Dihydroxyacetone phosphate → methylglyoxal + phosphate in the cytosol. Methylglyoxal Synthase (EC 4.2.3.3), encoded by ERR2221207.contigs.RAST.CDS.3297. Rhea 17940; KEGG R01016; MetaNetX MNXR101551.
- Reduced glutathione + methylglyoxal → (R)-S-lactoylglutathionate(1-) in the cytosol. Lactoylglutathione Lyase (EC 4.4.1.5), encoded by ERR2221207.contigs.RAST.CDS.952. Rhea 19072; KEGG R02530; MetaNetX MNXR100355.

Genes: ERR2221207.contigs.RAST.CDS.1542, ERR2221207.contigs.RAST.CDS.2396, ERR2221207.contigs.RAST.CDS.3914, ERR2221207.contigs.RAST.CDS.1788, ERR2221207.contigs.RAST.CDS.952, ERR2221207.contigs.RAST.CDS.2468, ERR2221207.contigs.RAST.CDS.3297, ERR2221207.contigs.RAST.CDS.3033, ERR2221207.contigs.RAST.CDS.3034, ERR2221207.contigs.RAST.CDS.2484, ERR2221207.contigs.RAST.CDS.3915